Organism: Bradyrhizobium cajani. Proteins placed by automatic annotation (unreviewed entries).

Sub-pathway: dinitrogen from nitrate
Step 2 of 4: nitrite reductase (NO-forming) (EC 1.7.2.1). Genes: nirK (GPL20_30055, A0A844TDY3)
  nitric oxide + Fe(III)-[cytochrome c] + H2O = Fe(II)-[cytochrome c] + nitrite + 2 H(+) [RHEA:15233]

Pathway: nitrate reduction (denitrification) (nitrogen metabolism) in Bradyrhizobium cajani.
